One subsystem of Path2Models BMID000000141965, a genome-scale metabolic model of Acidiphilium cryptum (strain JF-5): 44 reactions and 73 genes.
The model assigns no subsystems; reactions are grouped by the KEGG pathway of their KEGG reaction, so a group may be only a fragment of its pathway. Arrows are two-way because the pipeline did not curate directions.

- CoA + acetoacetyl-CoA(4-) <=> 2 acetyl-CoA(4-) in the intracellular. Acetyl-CoA:acetyl-CoA C-acetyltransferase (EC 2.3.1.16, 2.3.1.9), encoded by Acry_1257 or Acry_1576 or Acry_1847 or Acry_2256 or Acry_2397. KEGG R00238.
- dihydrolipoylprotein + acetyl-CoA(4-) <=> CoA + [Dihydrolipoyllysine-residue acetyltransferase] S-acetyldihydrolipoyllysine in the intracellular. acetyl-CoA:enzyme N6-(dihydrolipoyl)lysine S-acetyltransferase (EC 2.3.1.12), encoded by Acry_2821 or Acry_1621 or Acry_2013 or Acry_2065 or Acry_2819 or Acry_2820 or Acry_2823. KEGG R02569.
- H(+) + [Dihydrolipoyllysine-residue acetyltransferase] S-acetyldihydrolipoyllysine + Thiamine diphosphate <=> 2-Hydroxyethyl-ThPP + Enzyme N6-(lipoyl)lysine in the intracellular. R03270 (EC 1.2.4.1), encoded by Acry_2013 or Acry_2065 or Acry_2819 or Acry_2820 or Acry_1621 or Acry_2821 or Acry_2823. KEGG R03270.
- H(+) + H(+) + pyruvate + Thiamine diphosphate <=> CO(2) + 2-Hydroxyethyl-ThPP in the intracellular. pyruvate:thiamin diphosphate acetaldehydetransferase (decarboxylating) (EC 1.2.4.1, 2.2.1.6, 4.1.1.1), encoded by Acry_2013 or Acry_2065 or Acry_2819 or Acry_2820 or Acry_2832 or Acry_2833 or Acry_2860 or Acry_1621 or Acry_2821 or Acry_2823 or MetaCyc_GHET_2050_MONOMER or MetaCyc_GHET_2871_MONOMER or MetaCyc_GHET_2872_MONOMER. KEGG R00014.
- CO(2) + ADP + phosphoenolpyruvate <=> ATP + oxaloacetate in the intracellular. ATP:oxaloacetate carboxy-lyase (transphosphorylating;phosphoenolpyruvate-forming) (EC 4.1.1.49), encoded by Acry_1886 or MetaCyc_GHET_1920_MONOMER. KEGG R00341.
- H(+) + NADH(2-) + oxaloacetate <=> NAD(+) + (S)-malate in the intracellular. (S)-malate:NAD+ oxidoreductase (EC 1.1.1.299, 1.1.1.37, 1.1.1.38), encoded by Acry_3063 or MetaCyc_GHET_1211_MONOMER or MetaCyc_GHET_3117_MONOMER. KEGG R00342.
- H2O + fumarate(2-) <=> (S)-malate in the intracellular. (S)-malate hydro-lyase (fumarate-forming) (EC 4.2.1.2), encoded by Acry_1337 or Acry_1440 or MetaCyc_GHET_1459_MONOMER. KEGG R01082.
- CO(2) + pyruvate + NADPH <=> NADP(+) + (S)-malate in the intracellular. (S)-Malate:NADP+ oxidoreductase(oxaloacetate-decarboxylating) (EC 1.1.1.38, 1.1.1.39, 1.1.1.40, 4.1.1.3), encoded by Acry_2289 or MetaCyc_GHET_2327_MONOMER. KEGG R00216.
- H2O + acetyl-CoA(4-) + glyoxylate <=> H(+) + CoA + (S)-malate in the intracellular. acetyl-CoA:glyoxylate C-acetyltransferase (thioester-hydrolysing, carboxymethyl-forming) (EC 2.3.3.9, 4.1.3.2), encoded by Acry_1243 or MetaCyc_GHET_1260_MONOMER. KEGG R00472.
- NAD(+) + (S)-malate <=> NADH(2-) + CO(2) + pyruvate in the intracellular. (S)-malate:NAD+ oxidoreductase (decarboxylating) (EC 1.1.1.38, 1.1.1.39, 1.1.1.40, 4.1.1.3), encoded by Acry_2289 or MetaCyc_GHET_2327_MONOMER. KEGG R00214.
- H2O + pyruvate + Ubiquinone <=> CO(2) + acetate + Ubiquinol in the intracellular. pyruvate:ubiquinone oxidoreductase (EC 1.2.5.1), encoded by Acry_3383. KEGG R03145.
- H2O + acetaldehyde + NAD(+) <=> 2 H(+) + NADH(2-) + acetate in the intracellular. Acetaldehyde:NAD+ oxidoreductase (EC 1.17.1.4, 1.2.1.18, 1.2.1.19, 1.2.1.21, 1.2.1.22, 1.2.1.24, 1.2.1.28, 1.2.1.3, 1.2.1.31, 1.2.1.32, 1.2.1.36, 1.2.1.39, 1.2.1.41, 1.2.1.46, 1.2.1.47, 1.2.1.48, 1.2.1.5, 1.2.1.69, 1.2.1.8, 1.5.1.12), encoded by Acry_1254 or Acry_1743 or MetaCyc_GHET_3596_MONOMER or MetaCyc_GHET_3280_MONOMER or MetaCyc_GHET_200_MONOMER or MetaCyc_GHET_1271_MONOMER or MetaCyc_GHET_1770_MONOMER or MetaCyc_GHET_1999_MONOMER or MetaCyc_GHET_2435_MONOMER. KEGG R00710.
- acetyl phosphate(2-) + ADP <=> acetate + ATP in the intracellular. ATP:acetate phosphotransferase (EC 2.7.2.1, 2.7.2.15), encoded by Acry_3055 or MetaCyc_GHET_3109_MONOMER. KEGG R00315.
- H2O + acetyl-CoA(4-) <=> H(+) + CoA + acetate in the intracellular. Acetyl-CoA hydrolase (EC 3.1.2.1), encoded by Acry_1436 or MetaCyc_GHET_1455_MONOMER. KEGG R00227.
- H(+) + acetate + ATP <=> diphosphate(3-) + acetyl AMP in the intracellular. ATP:acetate adenylyltransferase (EC 6.2.1.1), encoded by Acry_0626 or Acry_2288. KEGG R00316.
- H(+) + AMP + acetyl-CoA(4-) <=> CoA + acetyl AMP in the intracellular. acetyl adenylate:CoA acetyltransferase (EC 6.2.1.1), encoded by Acry_0626 or Acry_2288. KEGG R00236.
- pyruvate + ATP + phosphate <=> H(+) + diphosphate(3-) + AMP + phosphoenolpyruvate in the intracellular. ATP:pyruvate,phosphate phosphotransferase (EC 2.7.9.1), encoded by Acry_2184 or MetaCyc_GHET_2222_MONOMER. KEGG R00206.
- pyruvate + ATP <=> H(+) + ADP + phosphoenolpyruvate in the intracellular. ATP:pyruvate 2-O-phosphotransferase (EC 2.7.1.40), encoded by Acry_0178 or Acry_1311 or MetaCyc_GHET_181_MONOMER. KEGG R00200.
- pyruvate + ribonucleoside triphosphate <=> ribonucleoside diphosphate + phosphoenolpyruvate in the intracellular. NTP:pyruvate O2-phosphotransferase (EC 2.7.1.40), encoded by Acry_0178. KEGG R02320.
- H(+) + oxaloacetate + phosphate <=> CO(2) + H2O + phosphoenolpyruvate in the intracellular. phosphate:oxaloacetate carboxy-lyase (adding phosphate;phosphoenolpyruvate-forming) (EC 4.1.1.31), encoded by Acry_1886. KEGG R00345.
- H(+) + CO(2) + reduced ferredoxin + acetyl-CoA(4-) <=> CoA + oxidized ferredoxin + pyruvate in the intracellular. pyruvate:ferredoxin 2-oxidoreductase (CoA-acetylating) (EC 1.2.7.-, 1.2.7.1), encoded by Acry_1621 or Acry_2013 or Acry_2065 or Acry_2819 or Acry_2820 or Acry_2821 or Acry_2823. KEGG R01196.
- 2 H(+) + pyruvate + 2 ferrocytochrome c <=> 2 ferricytochrome c + (R)-lactate in the intracellular. (R)-Lactate:ferricytochrome-c 2-oxidoreductase (EC 1.1.2.4), encoded by Acry_1462. KEGG R00197.
- H(+) + (R)-lactate + glutathione <=> (R)-S-lactoylglutathionate(1-) + H2O in the intracellular. (R)-S-Lactoylglutathione hydrolase (EC 3.1.2.6), encoded by Acry_1778 or MetaCyc_GHET_1805_MONOMER. KEGG R01736.
- methylglyoxal + glutathione <=> (R)-S-lactoylglutathionate(1-) in the intracellular. (R)-S-Lactoylglutathione methylglyoxal-lyase (isomerizing) (EC 4.4.1.5), encoded by Acry_1387 or Acry_2450 or MetaCyc_GHET_2497_MONOMER. KEGG R02530.
- H2O + NAD(+) + (R)-lactaldehyde <=> 2 H(+) + NADH(2-) + (R)-lactate in the intracellular. (R)-Lactaldehyde:NAD+ 2-oxidoreductase (EC 1.2.1.21, 1.2.1.23), no gene assigned. KEGG R01735.
- H(+) + NADH(2-) + pyruvate <=> (R)-lactate + NAD(+) in the intracellular. (R)-Lactate:NAD+ oxidoreductase (EC 1.1.1.28), no gene assigned. KEGG R00704.
- H(+) + NADH(2-) + Enzyme N6-(lipoyl)lysine <=> dihydrolipoylprotein + NAD(+) in the intracellular. enzyme N6-(dihydrolipoyl)lysine:NAD+ oxidoreductase (EC 1.8.1.4), encoded by Acry_1621 or Acry_2823 or Acry_1622 or Acry_1623 or Acry_2013 or Acry_2065 or Acry_2819 or Acry_2820 or Acry_2821. KEGG R07618.
- H(+) + NADH(2-) + pyruvate <=> (S)-lactate + NAD(+) in the intracellular. (S)-Lactate:NAD+ oxidoreductase (EC 1.1.1.27), no gene assigned. KEGG R00703.
- H2O + (S)-lactaldehyde + NAD(+) <=> 2 H(+) + NADH(2-) + (S)-lactate in the intracellular. (S)-lactaldehyde:NAD+ oxidoreductase (EC 1.2.1.-, 1.2.1.21, 1.2.1.22), encoded by MetaCyc_GHET_279_MONOMER. KEGG R01446.
- H(+) + NADH(2-) + acetyl-CoA(4-) <=> CoA + acetaldehyde + NAD(+) in the intracellular. acetaldehyde:NAD+ oxidoreductase (CoA-acetylating) (EC 1.2.1.10), encoded by MetaCyc_GHET_3596_MONOMER or MetaCyc_GHET_3280_MONOMER or MetaCyc_GHET_200_MONOMER or MetaCyc_GHET_1271_MONOMER or MetaCyc_GHET_1770_MONOMER or MetaCyc_GHET_1999_MONOMER or MetaCyc_GHET_2435_MONOMER. KEGG R00228.
- H2O + NADP(+) + acetaldehyde <=> 2 H(+) + acetate + NADPH in the intracellular. Acetaldehyde:NADP+ oxidoreductase (EC 1.2.1.3, 1.2.1.4, 1.2.1.5), encoded by Acry_1254 or Acry_1743. KEGG R00711.
- H2O + acetyl phosphate(2-) <=> H(+) + acetate + phosphate in the intracellular. Acetyl phosphate phosphohydrolase (EC 3.6.1.7), encoded by Acry_2680. KEGG R00317.
- acetyl phosphate(2-) + phosphate <=> diphosphate(3-) + acetate in the intracellular. diphosphate:acetate phosphotransferase (EC 2.7.2.12), encoded by Acry_3055. KEGG R00320.
- CoA + acetate + ATP <=> acetyl-CoA(4-) + ADP + phosphate in the intracellular. Acetate:CoA ligase (ADP-forming) (EC 6.2.1.13), encoded by Acry_0626 or Acry_2288. KEGG R00229.
- H2O + acetyl-CoA(4-) + 3-methyl-2-oxobutanoate <=> H(+) + CoA + (2S)-2-isopropylmalate(2-) in the intracellular. acetyl-CoA:3-methyl-2-oxobutanoate C-acetyltransferase (thioester-hydrolysing, carboxymethyl-forming) (EC 2.3.3.13, 4.1.3.12), encoded by Acry_0534 or MetaCyc_GHET_541_MONOMER. KEGG R01213.
- H(+) + malonyl-CoA(5-) + ADP + phosphate <=> acetyl-CoA(4-) + ATP + bicarbonate in the intracellular. Acetyl-CoA:carbon-dioxide ligase (ADP-forming) (EC 6.4.1.2), encoded by Acry_0845 or Acry_2189 or Acry_2378 or Acry_2379. KEGG R00742.
- pyruvate + ATP + bicarbonate <=> H(+) + oxaloacetate + ADP + phosphate in the intracellular. Pyruvate:carbon-dioxide ligase (ADP-forming) (EC 6.4.1.1), encoded by MetaCyc_GHET_2718_MONOMER. KEGG R00344.
- H(+) + oxaloacetate + GTP <=> CO(2) + GDP(2-) + phosphoenolpyruvate in the intracellular. GTP:oxaloacetate carboxy-lyase (adding GTP;phosphoenolpyruvate-forming) (EC 4.1.1.32), encoded by Acry_1886. KEGG R00431.
- H(+) + CO(2) + phosphoenolpyruvate + IDP <=> ITP(3-) + oxaloacetate in the intracellular. ITP:oxaloacetate carboxy-lyase (adding ITP; phosphoenolpyruvate-forming) (EC 4.1.1.32, 4.1.1.49), encoded by Acry_1886. KEGG R00726.
- H(+) + oxaloacetate + NADPH <=> NADP(+) + (S)-malate in the intracellular. (S)-malate:NADP+ oxidoreductase (EC 1.1.1.299, 1.1.1.82), encoded by Acry_3063. KEGG R00343.
- H2O + pyruvate + ATP <=> 2 H(+) + AMP + phosphoenolpyruvate + phosphate in the intracellular. ATP:pyruvate,water phosphotransferase (EC 2.7.9.2), encoded by Acry_0178. KEGG R00199.
- CoA + pyruvate <=> acetyl-CoA(4-) + formate in the intracellular. Acetyl-CoA:formate C-acetyltransferase (EC 1.97.1.4, 2.3.1.54), encoded by Acry_1621 or Acry_2013 or Acry_2065 or Acry_2819 or Acry_2820 or Acry_2821 or Acry_2823. KEGG R00212.
- CoA + acetyl phosphate(2-) <=> acetyl-CoA(4-) + phosphate in the intracellular. acetyl-CoA:phosphate acetyltransferase (EC 2.3.1.8), encoded by MetaCyc_GHET_3085_MONOMER. KEGG R00230.
- succinate(2-) + Ubiquinone <=> Ubiquinol + fumarate(2-) in the intracellular. Succinate:ubiquinone oxidoreductase (EC 1.3.5.1), encoded by Acry_1879 or Acry_1880 or Acry_1881 or Acry_1882. KEGG R02164.

Genes: Acry_1254, Acry_1743, MetaCyc_GHET_3596_MONOMER, MetaCyc_GHET_3280_MONOMER, MetaCyc_GHET_200_MONOMER, MetaCyc_GHET_1271_MONOMER, MetaCyc_GHET_1770_MONOMER, MetaCyc_GHET_1999_MONOMER, MetaCyc_GHET_2435_MONOMER, Acry_2013, Acry_2065, Acry_2819, Acry_2820, Acry_2832, Acry_2833, Acry_2860, Acry_1621, Acry_2821, Acry_2823, MetaCyc_GHET_2050_MONOMER, MetaCyc_GHET_2871_MONOMER, MetaCyc_GHET_2872_MONOMER, Acry_0178, Acry_1311, MetaCyc_GHET_181_MONOMER, Acry_1622, Acry_1623, Acry_1886, MetaCyc_GHET_1920_MONOMER, Acry_1337, Acry_1440, MetaCyc_GHET_1459_MONOMER, Acry_3063, MetaCyc_GHET_1211_MONOMER, MetaCyc_GHET_3117_MONOMER, Acry_1257, Acry_1576, Acry_1847, Acry_2256, Acry_2397, Acry_0534, MetaCyc_GHET_541_MONOMER, Acry_3055, MetaCyc_GHET_3109_MONOMER, Acry_2184, MetaCyc_GHET_2222_MONOMER, Acry_1387, Acry_2450, MetaCyc_GHET_2497_MONOMER, Acry_1462, Acry_1778, MetaCyc_GHET_1805_MONOMER, Acry_2289, MetaCyc_GHET_2327_MONOMER, Acry_1243, MetaCyc_GHET_1260_MONOMER, Acry_3383, Acry_0626, Acry_2288, Acry_1436, MetaCyc_GHET_1455_MONOMER, Acry_0845, Acry_2189, Acry_2378, Acry_2379, Acry_2680, Acry_1879, Acry_1880, Acry_1881, Acry_1882, MetaCyc_GHET_2718_MONOMER, MetaCyc_GHET_3085_MONOMER, MetaCyc_GHET_279_MONOMER

Subsystem: Pyruvate metabolism